Human cytomegalovirus infection - Eumetopias jubatus (Steller sea lion)
KEGG pathway eju05163
Organism: Eumetopias jubatus (Steller sea lion) (Eukaryotes > Animals > Mammals > Carnivora)
Genes are placed on KEGG's reference pathway by orthology. The organism may not use every step.
Class: Human Diseases > Infectious disease: viral

Human cytomegalovirus (HCMV) is an enveloped, double-stranded DNA virus that is a member of beta-herpesvirus family. HCMV is best known for causing significant morbidity and mortality in immunocompromised populations. As with other herpesviruses, HCMV gB and gH/gL envelope glycoproteins are essential for virus entry. HCMV gB could activate the PDGFRA, and induce activation of the oncogenic PI3-K/AKT pathway. Though it is unlikely that HCMV by itself can act as an oncogenic factor, HCMV may have an oncomodulatory role, to catalyze an oncogenic process that has already been initiated. US28, one of the four HCMV-encoded vGPCRs (US27, US28, UL33 and UL78), also has a specific role in the oncomodulatory properties. In addition, HCMV has developed numerous mechanisms for manipulating the host immune system. The virally encoded US2, US3, US6 and US11 gene products all interfere with major histocompatibility complex (MHC) class I antigen presentation. HCMV encodes several immediate early (IE) antiapoptotic proteins (IE1, IE2, vMIA and vICA). These proteins might avoid immune clearance of infected tumor cells by cytotoxic lymphocytes and NK cells.

Interactions and regulation (reference wiring, genes placed by orthology)
- Key: -> activation, -| inhibition, => induced expression, =| repressed expression, --- binding, -+- dissociation, ..> indirect effect, -/- lost interaction, ... state change.
- PDGFRA -> PIK3CB group (PIK3CB, PIK3CA, PIK3CD, PIK3R3, PIK3R1, PIK3R2); GRB2
- GRB2 -> SOS2/SOS1
- SOS2/SOS1 -> HRAS/KRAS/NRAS
- HRAS/KRAS/NRAS -> RAF1
- RAF1 -> MAP2K1/MAP2K2 (phosphorylation)
- MAP2K1/MAP2K2 -> MAPK1/MAPK3 (phosphorylation)
- MAPK1/MAPK3 -> ELK1; SP1
- PIK3CB group -> Phosphatidylinositol-3,4,5-trisphosphate
- Phosphatidylinositol-3,4,5-trisphosphate -> AKT2 group (AKT2, AKT1, AKT3, 114203265 [AKT])
- AKT2 group -> IKBKG/CHUK/IKBKB (phosphorylation)
- AKT2 group -| the complex of TSC2 + TSC1
- the complex of TSC2 + TSC1 -| RHEB
- RHEB -> MTOR
- MTOR -| EIF4EBP1 (phosphorylation)
- MTOR -> RPS6KB1/RPS6KB2 (phosphorylation)
- IKBKG/CHUK/IKBKB -> NFKB1/RELA (indirect effect)
- EGFR -> GRB2
- EGFR -> PIK3CB group (indirect effect)
- TNF -> TNFRSF1A
- TNFRSF1A -> the complex of RIPK1 + TRADD + TRAF5 + TRAF2
- the complex of RIPK1 + TRADD + TRAF5 + TRAF2 -> CHUK/IKBKB/IKBKG
- CHUK/IKBKB/IKBKG phosphorylates NFKBIA
- NFKBIA -+- NFKB1/RELA
- NFKB1/RELA => 114213888 [CCL2]; CCL5; CXCL8; IL6
- the complex of ITGAV + ITGB3 -> SRC/114203512 [SRC]
- SRC/114203512 [SRC] -> RAC1 group (RAC1, RAC2, RAC3, 114203962 [RAC1], 114210095 [RAC1])
- RAC1 group -| RHOA
- CGAS -> Cyclic GMP-AMP
- Cyclic GMP-AMP -> STING1
- STING1 -> TBK1
- TBK1 -> IRF3 (phosphorylation)
- IRF3 => 114203995 [IFNA] group (114203995 [IFNA], 114204306 [IFNA], 114212415 [IFNA], 114212437 [IFNA], 114212451 [IFNA]); IFNB1
- IL1B -> IL1R1
- IL1R1 -> CHUK/IKBKB/IKBKG (indirect effect)
- GNB1 group (GNB1, GNB2, GNB3, GNB4, GNB5, GNG2, GNG3, GNG4, GNG5, GNG7, GNG8, GNG10, GNG11, GNG14, GNG12, GNG13, GNGT1, GNGT2) -> PIK3CB group
- AKT2 group -> CHUK/IKBKB/IKBKG (phosphorylation)
- GNAQ/GNA11 -> PLCB1 group (PLCB1, PLCB4, PLCB3, PLCB2)
- PLCB1 group -> D-myo-Inositol 1,4,5-trisphosphate; Diacylglycerol
- D-myo-Inositol 1,4,5-trisphosphate -> ITPR1/ITPR2/ITPR3
- Calcium cation -> CALM3 group (CALM3, CALM1, CALML4, CALM2, CALML6, 114197118 [CALM], 114209406 [CALM], 114217752 [CALM], 114217770 [CALM], 114218775 [CALM])
- CALM3 group --- PPP3CA group (PPP3CA, PPP3CB, PPP3CC, PPP3R2, PPP3R1)
- PPP3CA group -> NFATC1 group (NFATC1, NFATC2, NFATC3, NFATC4) (dephosphorylation)
- NFATC1 group => CXCL8; PTGS2
- PTGS2 -> Prostaglandin E2 (indirect effect)
- Prostaglandin E2 -> PTGER1 group (PTGER1, PTGER2, PTGER3, PTGER4)
- PTGER1 group -> GNAS/114197962 [GNAS]; GNAI3 group (GNAI3, GNAI1, GNAI2, GNAO1); GNB1 group
- PIK3CB group -> AKT2 group (indirect effect)
- AKT2 group -| GSK3B
- GSK3B -| CTNNB1
- CTNNB1 => CCND1; MYC
- GNAI3 group -| ADCY1 group (ADCY1, ADCY2, ADCY3, ADCY4, ADCY5, ADCY6, ADCY7, ADCY8, ADCY9, 114202960 [ADCY7])
- ADCY1 group -> PRKACA/PRKACB (indirect effect)
- PRKACA/PRKACB -> CTNNB1 (indirect effect)
- GNAS/114197962 [GNAS] -> ADCY1 group
- GNA12/GNA13 -> ARHGEF1 group (ARHGEF1, ARHGEF11, ARHGEF12, AKAP13)
- ARHGEF1 group -> RHOA
- RHOA -> ROCK1/ROCK2
- ROCK1/ROCK2 -> CTNNB1
- IL6 -> IL6R
- IL6R -> JAK1
- JAK1 -> STAT3
- STAT3 => CCND1; PTGS2; VEGFA
- GNB1 group -> PLCB1 group
- GNB1 group -> RHOA (indirect effect)
- RHOA -> MAP2K6 (indirect effect)
- MAP2K6 -> MAPK12 group (MAPK12, MAPK11, MAPK13, MAPK14)
- MAPK12 group -> CREB1 group (CREB1, ATF2, ATF4, CREB3L4, CREB3L2, CREB3L1, CREB3, CREB3L3, CREB5, ATF6B, 114203954 [ATF6B]) (indirect effect)
- CXCL12 -> CXCR4
- CXCR4 -> GNB1 group
- PRKACA/PRKACB -> CREB1 group
- Calcium cation -> PRKCA group (PRKCA, PRKCB, PRKCG, 114202995 [PRKCB], 114202996 [PRKCB])
- PRKCA group -> PTK2B (indirect effect)
- PTK2B -> the complex of PTK2 + CRKL/CRK + BCAR1 + PXN
- IL10RA/IL10RB -> JAK1
- the complex of TAP1/TAP2 + TAPBP --- the complex of PDIA3 + CALR/CANX
- the complex of PDIA3 + CALR/CANX --- 114199238 [MHC1] group (114199238 [MHC1], 114201211 [MHC1], 114204214 [MHC1], 114222068 [MHC1], 114222164 [MHC1])
- 114199238 [MHC1] group --- B2M
- 114218214 [CDKN2A] -| MDM2
- MDM2 -| TP53
- TP53 => CDKN1A
- CDKN1A -| the complex of CDK4/CDK6 + CCND1
- the complex of CDK4/CDK6 + CCND1 phosphorylates RB1
- RB1 -+- E2F1 group (E2F1, E2F2, E2F3, 114203528 [transcription factor E2F2])
- CCL5 -> CCR3/114196391 [CCR1]/114196370 [CCR5]
- 114218214 [CDKN2A] -| the complex of CDK4/CDK6 + CCND1
- TNFRSF1A --- TRADD
- TRADD -> FADD
- FADD -> CASP8
- CASP8 -> BID; CASP3
- BID -> BAX; BAK1
- BAK1 -> CYCS/114224279 [CYC]
- CYCS/114224279 [CYC] -> CASP9
- CASP9 -> CASP3
- BAX -> CYCS/114224279 [CYC]
- FASLG -> FAS
- FAS -> FADD

Genes
- PIK3CB (114205617): phosphatidylinositol 4,5-bisphosphate 3-kinase catalytic subunit beta isoform isoform X1 [K00922; EC 2.7.1.153]
- PIK3CA (114206954): phosphatidylinositol 4,5-bisphosphate 3-kinase catalytic subunit alpha isoform [K00922; EC 2.7.1.153]
- PIK3CD (114213130): phosphatidylinositol 4,5-bisphosphate 3-kinase catalytic subunit delta isoform isoform X1 [K00922; EC 2.7.1.153]
- CDK4 (114214999): cyclin-dependent kinase 4 [K02089; EC 2.7.11.22]
- CDK6 (114221423): cyclin-dependent kinase 6 [K02091; EC 2.7.11.22]
- CTNNB1 (114212343): catenin beta-1 [K02105]
- BAX (114199627): apoptosis regulator BAX isoform X1 [K02159]
- CALM3 (114197096): calmodulin-3 [K02183]
- 114197118: calmodulin-like [K02183]
- CALM1 (114204978): calmodulin-1 [K02183]
- CALML4 (114206437): calmodulin-like protein 4 isoform X1 [K02183]
- 114209406: calmodulin-like [K02183]
- CALM2 (114209774): calmodulin-2 [K02183]
- CALML6 (114213217): calmodulin-like protein 6 [K02183]
- 114217752: calmodulin-like [K02183]
- 114217770: LOW QUALITY PROTEIN: calmodulin-like protein 3 [K02183]
- 114218775: calmodulin-like [K02183]
- CASP3 (114206181): caspase-3 isoform X1 [K02187; EC 3.4.22.56]
- FADD (114220353): FAS-associated death domain protein [K02373]
- NFKB1 (114199341): nuclear factor NF-kappa-B p105 subunit isoform X1 [K02580]
- PIK3R3 (114224308): phosphatidylinositol 3-kinase regulatory subunit gamma [K02649]
- PIK3R1 (114224631): phosphatidylinositol 3-kinase regulatory subunit alpha isoform X1 [K02649]
- PIK3R2 (114226659): phosphatidylinositol 3-kinase regulatory subunit beta [K02649]
- PRKCA (114196710): protein kinase C alpha type [K02677; EC 2.7.11.13]
- HRAS (114201560): GTPase HRas isoform X1 [K02833]
- RIPK1 (114223902): receptor-interacting serine/threonine-protein kinase 1 isoform X1 [K02861; EC 2.7.11.1]
- GSK3B (114214730): glycogen synthase kinase-3 beta isoform X1 [K03083; EC 2.7.11.26]
- SOS2 (114211897): son of sevenless homolog 2 [K03099]
- SOS1 (114219700): son of sevenless homolog 1 isoform X1 [K03099]
- TNF (114222242): tumor necrosis factor [K03156]
- TNFRSF1A (114222480): tumor necrosis factor receptor superfamily member 1A [K03158]
- TRADD (114202242): tumor necrosis factor receptor type 1-associated DEATH domain protein [K03171]
- TRAF2 (114201735): TNF receptor-associated factor 2 isoform X1 [K03173; EC 2.3.2.27]
- 114196391: C-C chemokine receptor type 1-like [K04176]
- CCR3 (114196395): C-C chemokine receptor type 3 isoform X1 [K04178]
- 114196370: C-C chemokine receptor type 5 isoform X1 [K04180]
- CXCR4 (114207323): C-X-C chemokine receptor type 4 isoform X1 [K04189]
- PTGER1 (114197647): prostaglandin E receptor 1 [K04258]
- PTGER2 (114208052): prostaglandin E2 receptor EP2 subtype [K04259]
- PTGER3 (114208497): prostaglandin E receptor 3 [K04260]
- PTGER4 (114204888): prostaglandin E2 receptor EP4 subtype [K04261]
- PRKACA (114197723): cAMP-dependent protein kinase catalytic subunit alpha isoform X1 [K04345; EC 2.7.11.11]
- PRKACB (114208397): cAMP-dependent protein kinase catalytic subunit beta isoform X1 [K04345; EC 2.7.11.11]
- GNA12 (114199958): guanine nucleotide-binding protein subunit alpha-12 [K04346]
- GNG14 (114197706): putative guanine nucleotide-binding protein G(I)/G(S)/G(O) subunit gamma-14 [K04347]
- GNG12 (114208489): guanine nucleotide-binding protein G(I)/G(S)/G(O) subunit gamma-12 [K04347]
- PPP3CA (114201320): serine/threonine-protein phosphatase 2B catalytic subunit alpha isoform isoform X1 [K04348; EC 3.1.3.16]
- PPP3CB (114214123): serine/threonine-protein phosphatase 2B catalytic subunit beta isoform isoform X1 [K04348; EC 3.1.3.16]
- PPP3CC (114217489): serine/threonine-protein phosphatase 2B catalytic subunit gamma isoform isoform X1 [K04348; EC 3.1.3.16]
- EGFR (114213645): epidermal growth factor receptor isoform X1 [K04361; EC 2.7.10.1]
- PDGFRA (114206758): platelet-derived growth factor receptor alpha [K04363; EC 2.7.10.1]
- GRB2 (114216301): growth factor receptor-bound protein 2 [K04364]
- RAF1 (114207692): RAF proto-oncogene serine/threonine-protein kinase isoform X1 [K04366; EC 2.7.11.1]
- MAP2K1 (114206298): dual specificity mitogen-activated protein kinase kinase 1 [K04368; EC 2.7.12.2]
- MAP2K2 (114226331): dual specificity mitogen-activated protein kinase kinase 2 [K04369; EC 2.7.12.2]
- MAPK1 (114202353): mitogen-activated protein kinase 1 [K04371; EC 2.7.11.24]
- MAPK3 (114214409): mitogen-activated protein kinase 3 [K04371; EC 2.7.11.24]
- ATF4 (114218458): cyclic AMP-dependent transcription factor ATF-4 [K04374]
- ELK1 (114216805): ETS domain-containing protein Elk-1 isoform X1 [K04375]
- MYC (114211166): myc proto-oncogene protein isoform X1 [K04377]
- IL1R1 (114209829): interleukin-1 receptor type 1 isoform X1 [K04386]
- FASLG (114223997): tumor necrosis factor ligand superfamily member 6 [K04389]
- FAS (114210338): tumor necrosis factor receptor superfamily member 6 [K04390]
- RAC1 (114197462): ras-related C3 botulinum toxin substrate 1 [K04392]
- 114203962: ras-related C3 botulinum toxin substrate 1 [K04392]
- 114210095: LOW QUALITY PROTEIN: ras-related C3 botulinum toxin substrate 1-like [K04392]
- CASP8 (114223527): caspase-8 [K04398; EC 3.4.22.61]
- CASP9 (114213333): caspase-9 isoform X1 [K04399; EC 3.4.22.62]
- MAP2K6 (114216197): dual specificity mitogen-activated protein kinase kinase 6 isoform X1 [K04433; EC 2.7.12.2]
- CRKL (114201951): crk-like protein [K04438]
- CRK (114213901): adapter molecule crk isoform X1 [K04438]
- MAPK12 (114218424): mitogen-activated protein kinase 12 [K04441; EC 2.7.11.24]
- MAPK11 (114218476): mitogen-activated protein kinase 11 [K04441; EC 2.7.11.24]
- MAPK13 (114222054): mitogen-activated protein kinase 13 isoform X1 [K04441; EC 2.7.11.24]
- MAPK14 (114222247): mitogen-activated protein kinase 14 isoform X1 [K04441; EC 2.7.11.24]
- NFATC1 (114202451): nuclear factor of activated T-cells, cytoplasmic 1 isoform X1 [K04446]
- ATF2 (114224124): cyclic AMP-dependent transcription factor ATF-2 isoform X1 [K04450]
- TP53 (114225325): cellular tumor antigen p53 isoform X1 [K04451]
- 114203265: RAC-beta serine/threonine-protein kinase [K04456; EC 2.7.11.1]
- AKT2 (114203268): RAC-beta serine/threonine-protein kinase [K04456; EC 2.7.11.1]
- AKT1 (114206518): RAC-alpha serine/threonine-protein kinase isoform X1 [K04456; EC 2.7.11.1]
- AKT3 (114215523): RAC-gamma serine/threonine-protein kinase isoform X1 [K04456; EC 2.7.11.1]
- CHUK (114205217): inhibitor of nuclear factor kappa-B kinase subunit alpha isoform X1 [K04467; EC 2.7.11.10]
- CCND1 (114220310): G1/S-specific cyclin-D1 [K04503]
- RHOA (114225106): transforming protein RhoA [K04513]
- ROCK1 (114200401): rho-associated protein kinase 1 isoform X1 [K04514; EC 2.7.11.39]
- IL1B (114223431): interleukin-1 beta [K04519]
- GNAO1 (114203550): guanine nucleotide-binding protein G(o) subunit alpha isoform X1 [K04534]
- GNB1 (114213175): guanine nucleotide-binding protein G(I)/G(S)/G(T) subunit beta-1 [K04536]
- GNB2 (114214309): guanine nucleotide-binding protein G(I)/G(S)/G(T) subunit beta-2 [K04537]
- GNB4 (114206994): guanine nucleotide-binding protein subunit beta-4 [K04538]
- GNB5 (114206513): guanine nucleotide-binding protein subunit beta-5 [K04539]
- GNG3 (114220313): guanine nucleotide-binding protein G(I)/G(S)/G(O) subunit gamma-3 [K04540]
- GNG4 (114210371): guanine nucleotide-binding protein G(I)/G(S)/G(O) subunit gamma-4 [K04541]
- GNG5 (114208401): guanine nucleotide-binding protein G(I)/G(S)/G(O) subunit gamma-5 [K04542]
- GNG7 (114226217): guanine nucleotide-binding protein G(I)/G(S)/G(O) subunit gamma-7 [K04543]
- GNG8 (114197031): guanine nucleotide-binding protein G(I)/G(S)/G(O) subunit gamma-8 [K04544]
- GNG10 (114213489): guanine nucleotide-binding protein G(I)/G(S)/G(O) subunit gamma-10 [K04545]
- GNG11 (114220746): guanine nucleotide-binding protein G(I)/G(S)/G(O) subunit gamma-11 [K04546]
- GNG13 (114215503): guanine nucleotide-binding protein G(I)/G(S)/G(O) subunit gamma-13 [K04547]
- GNGT1 (114220602): guanine nucleotide-binding protein G(T) subunit gamma-T1 isoform X1 [K04548]
- GNGT2 (114201152): guanine nucleotide-binding protein G(I)/G(S)/G(O) subunit gamma-T2 isoform X1 [K04549]
- GNAI3 (114207900): guanine nucleotide-binding protein G(k) subunit alpha [K04630]
- GNAI1 (114222284): guanine nucleotide-binding protein G(i) subunit alpha-1 [K04630]
- GNAI2 (114225129): guanine nucleotide-binding protein G(i) subunit alpha-2 [K04630]
- GNAS (114197913): guanine nucleotide-binding protein G(s) subunit alpha isoforms XLas isoform X1 [K04632]
- 114197962: neuroendocrine secretory protein 55 [K04632]
- GNAQ (114198742): guanine nucleotide-binding protein G(q) subunit alpha [K04634]
- GNA11 (114226318): guanine nucleotide-binding protein subunit alpha-11 [K04635]
- GNA13 (114216074): guanine nucleotide-binding protein subunit alpha-13 [K04639]
- SP1 (114225869): transcription factor Sp1 [K04684]
- RPS6KB1 (114213794): ribosomal protein S6 kinase beta-1 [K04688; EC 2.7.11.1]
- RPS6KB2 (114220439): ribosomal protein S6 kinase beta-2 isoform X1 [K04688; EC 2.7.11.1]
- STAT3 (114201341): signal transducer and activator of transcription 3 isoform X1 [K04692]
- BID (114222484): BH3 interacting domain death agonist [K04726]
- NFKBIA (114217931): NF-kappa-B inhibitor alpha isoform X1 [K04734]
- RELA (114220346): transcription factor p65 [K04735]
- ITPR1 (114207665): inositol 1,4,5-trisphosphate receptor type 1 isoform X1 [K04958]
- ITPR2 (114216613): inositol 1,4,5-trisphosphate receptor type 2 [K04959]
- ITPR3 (114222155): inositol 1,4,5-trisphosphate receptor type 3 isoform X1 [K04960]
- IL6R (114198669): interleukin-6 receptor subunit alpha isoform X1 [K05055]
- IL10RA (114211365): interleukin-10 receptor subunit alpha isoform X1 [K05134]
- IL10RB (114218044): interleukin-10 receptor subunit beta isoform X1 [K05135]
- IL6 (114221211): interleukin-6 isoform X1 [K05405]
- 114213964: regakine-1-like [K05408]
- TBK1 (114214962): serine/threonine-protein kinase TBK1 isoform X1 [K05410; EC 2.7.11.10]
- IRF3 (114199531): interferon regulatory factor 3 isoform X1 [K05411]
- 114203995: interferon alpha [K05414]
- 114204306: interferon alpha [K05414]
- 114212415: interferon alpha [K05414]
- 114212437: interferon alpha [K05414]
- 114212451: interferon alpha [K05414]
- IFNB1 (114212404): interferon beta [K05415]
- VEGFA (114204633): vascular endothelial growth factor A [K05448]
- CX3CL1 (114199476): fractalkine isoform X1 [K05508]
- TAP1 (114222136): antigen peptide transporter 1 [K05653; EC 7.4.2.14]
- TAP2 (114222137): antigen peptide transporter 2 [K05654; EC 7.4.2.14]
- 114203512: proto-oncogene tyrosine-protein kinase Src [K05704; EC 2.7.10.2]
- SRC (114203513): proto-oncogene tyrosine-protein kinase Src [K05704; EC 2.7.10.2]
- PTK2 (114211152): focal adhesion kinase 1 isoform X1 [K05725; EC 2.7.10.2]
- BCAR1 (114202711): breast cancer anti-estrogen resistance protein 1 [K05726]
- PXN (114219196): paxillin isoform X1 [K05760]
- PLCB1 (114216386): 1-phosphatidylinositol 4,5-bisphosphate phosphodiesterase beta-1 [K05858; EC 3.1.4.11]
- PLCB4 (114216392): 1-phosphatidylinositol 4,5-bisphosphate phosphodiesterase beta-4 isoform X1 [K05858; EC 3.1.4.11]
- PLCB3 (114220426): 1-phosphatidylinositol 4,5-bisphosphate phosphodiesterase beta-3 [K05858; EC 3.1.4.11]
- PLCB2 (114221305): 1-phosphatidylinositol 4,5-bisphosphate phosphodiesterase beta-2 [K05858; EC 3.1.4.11]
- CREB1 (114215964): cyclic AMP-responsive element-binding protein 1 isoform X1 [K05870]
- PTK2B (114217420): protein-tyrosine kinase 2-beta isoform X1 [K05871; EC 2.7.10.2]
- PPP3R2 (114213552): calcineurin subunit B type 2 [K06268]
- PPP3R1 (114218910): calcineurin subunit B type 1 [K06268]
- ITGAV (114223458): integrin alpha-V isoform X1 [K06487]
- ITGB3 (114196720): integrin beta-3 [K06493]
- RB1 (114210238): retinoblastoma-associated protein [K06618]
- E2F3 (114212498): transcription factor E2F3 isoform X1 [K06620]
- 114218214: tumor suppressor ARF-like isoform X1 [K06621]
- CDKN1A (114222230): cyclin-dependent kinase inhibitor 1 [K06625]
- MDM2 (114214910): E3 ubiquitin-protein ligase Mdm2 isoform X1 [K06643; EC 2.3.2.27]
- 114199238: HLA class I histocompatibility antigen, A-3 alpha chain [K06751]
- 114201211: LOW QUALITY PROTEIN: H-2 class I histocompatibility antigen, Q10 alpha chain-like [K06751]
- 114204214: DLA class I histocompatibility antigen, A9/A9 alpha chain-like [K06751]
- 114222068: LOW QUALITY PROTEIN: HLA class I histocompatibility antigen, A-24 alpha chain [K06751]
- 114222164: HLA class I histocompatibility antigen, Cw-14 alpha chain-like [K06751]
- MTOR (114213180): serine/threonine-protein kinase mTOR isoform X1 [K07203; EC 2.7.11.1]
- EIF4EBP1 (114202233): eukaryotic translation initiation factor 4E-binding protein 1 [K07205]
- TSC1 (114198841): hamartin isoform X1 [K07206]
- TSC2 (114215501): tuberin isoform X1 [K07207]
- RHEB (114197985): GTP-binding protein Rheb [K07208]
- IKBKB (114224851): inhibitor of nuclear factor kappa-B kinase subunit beta isoform X1 [K07209; EC 2.7.11.10]
- IKBKG (114203804): NF-kappa-B essential modulator [K07210]
- ARHGEF12 (114226051): rho guanine nucleotide exchange factor 12 isoform X1 [K07532]
- GNB3 (114222462): guanine nucleotide-binding protein G(I)/G(S)/G(T) subunit beta-3 [K07825]
- GNG2 (114213967): guanine nucleotide-binding protein G(I)/G(S)/G(O) subunit gamma-2 [K07826]
- KRAS (114216565): GTPase KRas isoform X1 [K07827]
- NRAS (114207931): GTPase NRas [K07828]
- RAC2 (114218556): ras-related C3 botulinum toxin substrate 2 isoform X1 [K07860]
- RAC3 (114216204): ras-related C3 botulinum toxin substrate 3 isoform X1 [K07861]
- ADCY1 (114213699): adenylate cyclase type 1 [K08041; EC 4.6.1.1]
- ADCY2 (114223681): adenylate cyclase type 2 [K08042; EC 4.6.1.1]
- ADCY3 (114205853): adenylate cyclase type 3 [K08043; EC 4.6.1.1]
- ADCY4 (114217911): adenylate cyclase type 4 [K08044; EC 4.6.1.1]
- ADCY5 (114199416): adenylate cyclase type 5 [K08045; EC 4.6.1.1]
- ADCY6 (114225777): adenylate cyclase type 6 [K08046; EC 4.6.1.1]
- 114202960: adenylate cyclase type 7 [K08047; EC 4.6.1.1]
- ADCY7 (114202963): adenylate cyclase type 7 [K08047; EC 4.6.1.1]
- ADCY8 (114211178): adenylate cyclase type 8 [K08048; EC 4.6.1.1]
- ADCY9 (114219898): adenylate cyclase type 9 isoform X1 [K08049; EC 4.6.1.1]
- B2M (114226520): beta-2-microglobulin [K08055]
- PDIA3 (114226574): protein disulfide-isomerase A3 [K08056; EC 5.3.4.1]
- CALR (114197769): calreticulin [K08057]
- CANX (114200487): calnexin [K08057]
- TAPBP (114222212): tapasin [K08058]
- CYCS (114221249): cytochrome c [K08738]
- 114224279: cytochrome c [K08738]
- CREB5 (114221152): cyclic AMP-responsive element-binding protein 5 isoform X1 [K09047]
- CREB3L4 (114198708): cyclic AMP-responsive element-binding protein 3-like protein 4 isoform X1 [K09048]
- CREB3L2 (114211711): cyclic AMP-responsive element-binding protein 3-like protein 2 isoform X1 [K09048]
- CREB3L1 (114215177): cyclic AMP-responsive element-binding protein 3-like protein 1 [K09048]
- CREB3 (114218277): cyclic AMP-responsive element-binding protein 3 [K09048]
- CREB3L3 (114226347): cyclic AMP-responsive element-binding protein 3-like protein 3 isoform X1 [K09048]
- 114203954: cyclic AMP-dependent transcription factor ATF-6 beta [K09049]
- ATF6B (114203955): cyclic AMP-dependent transcription factor ATF-6 beta [K09049]
- ATF6B (114222060): cyclic AMP-dependent transcription factor ATF-6 beta isoform X1 [K09049]
- E2F2 (114203527): transcription factor E2F2-like [K09389]
- 114203528: transcription factor E2F2-like isoform X1 [K09389]
- TRAF5 (114225907): TNF receptor-associated factor 5 [K09849]
- CXCL8 (114206856): interleukin-8 [K10030]
- CXCL12 (114205352): stromal cell-derived factor 1 isoform X1 [K10031]
- JAK1 (114208347): tyrosine-protein kinase JAK1 [K11217; EC 2.7.10.2]
- PTGS2 (114222880): prostaglandin G/H synthase 2 [K11987; EC 1.14.99.1]
- ARHGEF1 (114197097): rho guanine nucleotide exchange factor 1 isoform X1 [K12330]
- ARHGEF11 (114198594): rho guanine nucleotide exchange factor 11 isoform X1 [K12331]
- CCL5 (114213872): C-C motif chemokine 5 [K12499]
- STING1 (114209443): stimulator of interferon genes protein [K12654]
- 114214020: C-C motif chemokine 4 [K12964]
- BAK1 (114222181): bcl-2 homologous antagonist/killer [K14021]
- 114213888: C-C motif chemokine 2 [K14624]
- AKAP13 (114223264): A-kinase anchor protein 13 isoform X1 [K16529]
- NFATC2 (114225505): nuclear factor of activated T-cells, cytoplasmic 2 isoform X1 [K17332]
- NFATC3 (114198925): nuclear factor of activated T-cells, cytoplasmic 3 isoform X1 [K17333]
- NFATC4 (114217989): nuclear factor of activated T-cells, cytoplasmic 4 [K17334]
- ROCK2 (114205781): rho-associated protein kinase 2 [K17388; EC 2.7.11.39]
- E2F1 (114220748): transcription factor E2F1 [K17454]
- CGAS (114204499): cyclic GMP-AMP synthase [K17834; EC 2.7.7.86]
- PRKCB (114198767): protein kinase C beta type isoform X1 [K19662; EC 2.7.11.13]
- 114202995: protein kinase C alpha type-like [K19662; EC 2.7.11.13]
- 114202996: protein kinase C alpha type-like [K19662; EC 2.7.11.13]
- PRKCG (114201798): protein kinase C gamma type isoform X1 [K19663; EC 2.7.11.13]
- TAPBPL (114222612): tapasin-related protein isoform X1 [K28445]
